D-ribose degradation in Tatumella morbirosei

Class: Carbohydrate metabolism. Proteins placed by automatic annotation (unreviewed entries).

Sub-pathway: D-ribose 5-phosphate from beta-D-ribopyranose
Step 1 of 2: D-ribose pyranase (EC 5.4.99.62). Genes: rbsD (HA49_01780, A0A095TR53)
  beta-D-ribopyranose = beta-D-ribofuranose [RHEA:25432]
Step 2 of 2: ribokinase (EC 2.7.1.15). Genes: rbsK (HA49_04860, A0A095TIY7), rbsK (HA49_01760, A0A095TRQ3)
  D-ribose + ATP = D-ribose 5-phosphate + ADP + H(+) [RHEA:13697]
